Pathway: Biosynthesis of various plant secondary metabolites - Arsenophonus apicola ArsBeeUS
KEGG pathway aet00999
Organism: Arsenophonus apicola ArsBeeUS (Prokaryotes > Bacteria > Enterobacteria > Arsenophonus)
Projected from a reference pathway through KEGG orthologs, so not all of it need apply to this organism.
Only part of this genome's gene assignments is listed here.
Class: Metabolism > Biosynthesis of other secondary metabolites

[Reactions]
  L-Methionine => S-Adenosyl-L-methionine. Orthophosphate + Diphosphate + S-Adenosyl-L-methionine <=> ATP + L-Methionine + H2O (R00177, EC 2.5.1.6). Catalysed by S-adenosylmethionine synthetase: metK (LDL57_12240).
  3-Dehydroshikimate => 3,5-Dehydroshikimate. 3-Dehydroshikimate + NADP+ <=> 3,5-Dehydroshikimate + NADPH + H+ (R12885, EC 1.1.1.25). Catalysed by shikimate dehydrogenase: aroE (LDL57_14380).
